4-aminobutanoate degradation in Nomascus leucogenys

Class: Amino-acid degradation. Proteins placed by automatic annotation (unreviewed entries).

Member: succinate-semialdehyde dehydrogenase (NAD(+)) (EC 1.2.1.24); succinate-semialdehyde dehydrogenase [NAD(P)(+)] (EC 1.2.1.16). Genes: ALDH5A1 (G1QNY5)
  succinate semialdehyde + NAD(+) + H2O = succinate + NADH + 2 H(+) [RHEA:13217]
